Organism: Streptomyces davaonensis JCM 4913. Proteins placed by automatic annotation (unreviewed entries).

Sub-pathway: spermidine from putrescine
Step 1 of 1: spermidine synthase (EC 2.5.1.16). Genes: speE (BN159_4218, K4R650)
  S-adenosyl 3-(methylsulfanyl)propylamine + putrescine = S-methyl-5'-thioadenosine + spermidine + H(+) [RHEA:12721]

Pathway: spermidine biosynthesis (amine and polyamine biosynthesis) in Streptomyces davaonensis JCM 4913.
